Organism: Flagellimonas hymeniacidonis. Proteins placed by automatic annotation (unreviewed entries).

Sub-pathway: D-glyceraldehyde 3-phosphate and beta-D-fructose 6-phosphate from D-ribose 5-phosphate and D-xylulose 5-phosphate (non-oxidative stage)
Step 2 of 3: transaldolase (EC 2.2.1.2). Genes: fsa (FVB32_12960, A0A5C8V1Q8)
  D-sedoheptulose 7-phosphate + D-glyceraldehyde 3-phosphate = D-erythrose 4-phosphate + beta-D-fructose 6-phosphate [RHEA:17053]

Sub-pathway: D-ribulose 5-phosphate from D-glucose 6-phosphate (oxidative stage)
Step 1 of 3: glucose-6-phosphate dehydrogenase (NADP(+)) (EC 1.1.1.49); glucose-6-phosphate dehydrogenase [NAD(P)(+)] (EC 1.1.1.363). Genes: zwf (FVB32_12340, A0A5C8V4C0)
  D-glucose 6-phosphate + NADP(+) = 6-phospho-D-glucono-1,5-lactone + NADPH + H(+) [RHEA:15841]
Step 2 of 3: 6-phosphogluconolactonase (EC 3.1.1.31). Genes: pgl (FVB32_12345, A0A5C8V3L5)
  6-phospho-D-glucono-1,5-lactone + H2O = 6-phospho-D-gluconate + H(+) [RHEA:12556]
Step 3 of 3: phosphogluconate dehydrogenase (NADP(+)-dependent, decarboxylating) (EC 1.1.1.44). Genes: gndA (FVB32_12335, A0A5C8V1X4)
  6-phospho-D-gluconate + NADP(+) = D-ribulose 5-phosphate + CO2 + NADPH [RHEA:10116]

Pathway: pentose phosphate pathway (carbohydrate degradation) in Flagellimonas hymeniacidonis.
